Regulon: Pbr004364.1 targets
Species: Pyrus bretschneideri
Database: PlantRegMap
Method: promoter motif matches that lie in conserved elements or pass the FunTFBS conservation filter

Targets with a functional binding site (FunTFBS) (15):
Pbr000613.1, Pbr001653.1, Pbr004890.1, Pbr006178.1, Pbr006609.1, Pbr010695.1, Pbr010864.1, Pbr016358.2, Pbr017351.1, Pbr017569.1, Pbr017570.1, Pbr019875.1, Pbr020642.1, Pbr020818.1, Pbr022893.1

Targets with a motif in a conserved element (88):
Pbr025765.1, Pbr022663.1, Pbr020367.1, Pbr005820.1, Pbr022202.1, Pbr016779.1, Pbr020965.1, Pbr037139.1, Pbr015767.1, Pbr000282.1, Pbr027171.1, Pbr023447.1, Pbr025672.1, Pbr003852.1, Pbr026061.1, Pbr011490.1, Pbr042888.1, Pbr009422.1, Pbr000027.1, Pbr026455.1, Pbr028691.1, Pbr030372.1, Pbr014960.1, Pbr035136.1, Pbr017537.1,
Pbr007297.1, Pbr017702.1, Pbr026903.1, Pbr023228.1, Pbr032730.1, Pbr039792.1, Pbr013518.1, Pbr041315.1, Pbr028212.1, Pbr040056.1, Pbr028398.1, Pbr017807.1, Pbr035879.1, Pbr041033.1, Pbr022871.1, Pbr007035.1, Pbr032834.1, Pbr023245.1, Pbr031595.1, Pbr016134.1, Pbr019111.1, Pbr015921.1, Pbr014257.1, Pbr039137.1, Pbr012755.1,
Pbr020294.1, Pbr002559.1, Pbr000369.1, Pbr014473.1, Pbr039053.1, Pbr041275.2, Pbr041294.1, Pbr005010.1, Pbr031181.1, Pbr028976.1, Pbr013554.1, Pbr039156.1, Pbr004416.3, Pbr021270.1, Pbr018941.1, Pbr030021.1, Pbr030273.1, Pbr009892.1, Pbr019669.1, Pbr036193.1, Pbr033985.1, Pbr015424.1, Pbr036583.1, Pbr018943.1, Pbr021865.1,
Pbr028137.1, Pbr010298.1, Pbr017403.1, Pbr042127.1, Pbr020926.1, Pbr025141.1, Pbr028308.1, Pbr041564.1, Pbr038192.1, Pbr041628.1, Pbr030479.1, Pbr006298.1, Pbr016252.1
